A KEGG organism pathway
Organism: Solimonas sp. K1W22B-7 (Prokaryotes > Bacteria > other Gammaproteobacteria > Solimonas)
Derived from the reference map by orthology, which does not show that the pathway is active here.
Only part of this genome's gene assignments is listed here.

Reaction sequence 1:
1. Pyruvate + Thiamin diphosphate => 2-(alpha-Hydroxyethyl)thiamine diphosphate. Pyruvate + Thiamin diphosphate <=> 2-(alpha-Hydroxyethyl)thiamine diphosphate + CO2 (R00014, EC 1.2.4.1). Catalysed by pyruvate dehydrogenase E1 component: aceE (D0B54_23970).
2. 2-(alpha-Hydroxyethyl)thiamine diphosphate + Enzyme N6-(lipoyl)lysine <=> [Dihydrolipoyllysine-residue acetyltransferase] S-acetyldihydrolipoyllysine + Thiamin diphosphate (R03270, EC 1.2.4.1). Catalysed by pyruvate dehydrogenase E1 component: aceE.
3. [Dihydrolipoyllysine-residue acetyltransferase] S-acetyldihydrolipoyllysine <=> Acetyl-CoA + Enzyme N6-(dihydrolipoyl)lysine. Acetyl-CoA + Enzyme N6-(dihydrolipoyl)lysine <=> CoA + [Dihydrolipoyllysine-residue acetyltransferase] S-acetyldihydrolipoyllysine (R02569, EC 2.3.1.12). Catalysed by pyruvate dehydrogenase E2 component (dihydrolipoyllysine-residue acetyltransferase): aceF (D0B54_23965).
  Alternative to steps 1-3: Pyruvate => Acetyl-CoA. Pyruvate + CoA + NAD+ <=> Acetyl-CoA + CO2 + NADH + H+ (R00209, EC 1.2.1.104). Catalysed by pyruvate dehydrogenase E1 component: aceE; dihydrolipoyl dehydrogenase: lpdA (D0B54_13170), lpdA (D0B54_15765); pyruvate dehydrogenase E2 component (dihydrolipoyllysine-residue acetyltransferase): aceF.
4. Enzyme N6-(dihydrolipoyl)lysine <=> Enzyme N6-(lipoyl)lysine. Enzyme N6-(dihydrolipoyl)lysine + NAD+ <=> Enzyme N6-(lipoyl)lysine + NADH + H+ (R07618, EC 1.8.1.4). Catalysed by dihydrolipoyl dehydrogenase: lpdA.

Reaction sequence 2 (genes listed for only part of it):
1. Oxaloacetate + Acetyl-CoA <=> Citrate. Citrate + CoA <=> Acetyl-CoA + H2O + Oxaloacetate (R00351, EC 2.3.3.1, 2.3.3.5). Catalysed by citrate synthase: D0B54_00680; 2-methylcitrate synthase: D0B54_06895.
2. Citrate <=> Isocitrate. Citrate <=> cis-Aconitate + H2O (R01325, EC 4.2.1.3). Catalysed by aconitate hydratase 2 / 2-methylisocitrate dehydratase: acnB (D0B54_12480); aconitate hydratase A / 2-methylisocitrate dehydratase: acnA (D0B54_12485). Then: Isocitrate <=> cis-Aconitate + H2O (R01900, EC 4.2.1.3). Catalysed by aconitate hydratase 2 / 2-methylisocitrate dehydratase: acnB; aconitate hydratase A / 2-methylisocitrate dehydratase: acnA. Alternatively: Citrate <=> Isocitrate (R01324, EC 4.2.1.3). Catalysed by aconitate hydratase 2 / 2-methylisocitrate dehydratase: acnB; aconitate hydratase A / 2-methylisocitrate dehydratase: acnA.
3. Isocitrate => 2-Oxoglutarate. Reaction R01899 then R00268 or R00267 or R00709.

Further reactions:
  Succinate <=> Fumarate. Quinone + Succinate <=> Hydroquinone + Fumarate (R02164, EC 1.3.5.1). Catalysed by succinate dehydrogenase iron-sulfur subunit: D0B54_16815; succinate dehydrogenase cytochrome b subunit: sdhC (D0B54_16830); succinate dehydrogenase membrane anchor subunit: sdhD (D0B54_16825).
  (S)-Malate <=> Oxaloacetate. (S)-Malate + NAD+ <=> Oxaloacetate + NADH + H+ (R00342, EC 1.1.1.37). Catalysed by malate dehydrogenase: D0B54_00410.
  Oxaloacetate => Phosphoenolpyruvate. ATP + Oxaloacetate <=> ADP + Phosphoenolpyruvate + CO2 (R00341, EC 4.1.1.49). Catalysed by phosphoenolpyruvate carboxykinase (ATP): D0B54_14680.

Name of this pathway: Citrate cycle (TCA cycle) - Solimonas sp. K1W22B-7
KEGG pathway sok00020
Class: Metabolism > Carbohydrate metabolism

Modules complete in this genome:
  Citrate cycle, first carbon oxidation, oxaloacetate => 2-oxoglutarate (M00010)
  Citrate cycle, second carbon oxidation, 2-oxoglutarate => oxaloacetate (M00011)
  Gluconeogenesis, oxaloacetate => fructose-6P (M00003)
  Pyruvate oxidation, pyruvate => acetyl-CoA (M00307)
  Methylcitrate cycle (M00982)
